Methylglyoxal degradation in Petasospora fabianii

Class: Secondary metabolite metabolism. Proteins placed by automatic annotation (unreviewed entries).

Sub-pathway: (R)-lactate from methylglyoxal
Step 1 of 2: lactoylglutathione lyase (EC 4.4.1.5). Genes: BON22_2500 (A0A1V2L6G8)
  (R)-S-lactoylglutathione = methylglyoxal + glutathione [RHEA:19069]
Step 2 of 2: hydroxyacylglutathione hydrolase (EC 3.1.2.6). Genes: BON22_3649 (A0A1V2L4L4)
  an S-(2-hydroxyacyl)glutathione + H2O = a 2-hydroxy carboxylate + glutathione + H(+) [RHEA:21864]
